Organism: Coffea canephora
Source: MapMan bin assignment (PLAZA 5.0)

Coat protein I (COPI) coatomer machinery (8):
Cc00_g27320, Cc02_g17650, Cc02_g23240, Cc04_g01720, Cc04_g03510, Cc06_g06520, Cc09_g07090, Cc10_g02190

Protein cargo receptor activities (9):
Cc02_g15670, Cc02_g17360, Cc02_g21640, Cc03_g07930, Cc05_g00610, Cc05_g13370, Cc10_g04840, Cc10_g07440, Cc10_g07450

Tethering (13):
Cc00_g21460, Cc02_g01170, Cc02_g04280, Cc04_g17070, Cc05_g08450, Cc05_g09680, Cc06_g12780, Cc06_g20470, Cc06_g21420, Cc07_g18860, Cc07_g20650, Cc08_g05630, Cc08_g10930

MapMan bin: Vesicle trafficking > Golgi-ER retrograde trafficking
Identifier: 22.2
Parent bin: Vesicle trafficking
Child terms with annotated genes: Vesicle trafficking > Golgi-ER retrograde trafficking > Coat protein I (COPI) coatomer machinery (8); Vesicle trafficking > Golgi-ER retrograde trafficking > protein cargo receptor activities (9); Vesicle trafficking > Golgi-ER retrograde trafficking > vesicle tethering (13)
